Peroxisome - Acyrthosiphon pisum (pea aphid)
KEGG pathway api04146
Organism: Acyrthosiphon pisum (pea aphid) (Eukaryotes > Animals > Insects > other Insecta)
The steps and any description are KEGG's general ones. This genome's genes are matched to them by orthology.
Class: Cellular Processes > Transport and catabolism

Peroxisomes are essential organelles that play a key role in redox signalling and lipid homeostasis. They contribute to many crucial metabolic processes such as fatty acid oxidation, biosynthesis of ether lipids and free radical detoxification. The biogenesis of peroxisomes starts with the early peroxins PEX3, PEX16 and PEX19 and proceeds via several steps. The import of membrane proteins into peroxisomes needs PEX19 for recognition, targeting and insertion via docking at PEX3. Matrix proteins in the cytosol are recognized by peroxisomal targeting signals (PTS) and transported to the docking complex at the peroxisomal membrane. Peroxisomes' deficiencies lead to severe and often fatal inherited peroxisomal disorders (PD). PDs are usually classified in two groups. The first group is disorders of peroxisome biogenesis which include Zellweger syndrome, and the second group is single peroxisomal enzyme deficiencies.

## Interactions and regulation (reference wiring, genes placed by orthology)
* Pex1 is linked to Pex6 (relation type not given).
* Pex7 is linked to Pex5 (relation type not given).
* Pex5 is linked to Pex14 (relation type not given).
* 100161268 [PEX13]/100572619 [PEX13] is linked to Pex14 (relation type not given).

## Genes
* Pex16 (100168693): peroxisomal biogenesis factor 16 [K13335]
* 100570194: peroxisomal membrane protein PEX16-like [K13335]
* Pex3 (100163227): peroxisomal biogenesis factor 3 [K13336]
* Pex19 (100161592): peroxisomal biogenesis factor 19 [K13337]
* Abcd3 (100165090): ATP-binding cassette sub-family D member 3 [K05677; EC 7.6.2.4]
* Pex1 (100168233): peroxisome biogenesis factor 1 [K13338; EC 3.6.4.-]
* Pex6 (100160094): peroxisomal biogenesis factor 6 isoform X1 [K13339; EC 3.6.4.-]
* Pex7 (100571536): peroxisomal targeting signal 2 receptor [K13341]
* Pex5 (100166925): peroxisomal targeting signal 1 receptor isoform X2 [K13342]
* Pex14 (100576039): peroxisomal membrane protein PEX14 [K13343]
* 100161268: peroxisomal membrane protein PEX13 [K13344]
* 100572619: peroxisomal membrane protein PEX13-like [K13344]
* Pex12 (100163504): peroxisome assembly protein 12 [K13345]
* 100574620: peroxisome biogenesis factor 10 [K13346; EC 2.3.2.27]
* Pex2 (100573128): peroxisome biogenesis factor 2 isoform X1 [K06664; EC 2.3.2.27, 2.3.2.36]
* 100168281: peroxisomal membrane protein PMP22-like [K13347]
* 100573001: PXMP2/4 family protein 4 [K13347]
* 100159092: mpv17-like protein 2 [K13348]
* 100159732: PXMP2/4 family protein 4 [K13348]
* 100167049: mpv17-like protein [K13348]
* 100569462: mpv17-like protein 2 [K13348]
* 103311237: mpv17-like protein 2 [K13348]
* 100158680: MPV17 mitochondrial membrane protein-like [K13349]
* 100159729: peroxisomal membrane protein 11B isoform X2 [K13352]
* Hacl (100165444): 2-hydroxyacyl-CoA lyase 1 [K12261; EC 4.1.2.63]
* Amacr (100167089): alpha-methylacyl-CoA racemase [K01796; EC 5.1.99.4]
* 100159854: phytanoyl-CoA dioxygenase, peroxisomal-like [K00477; EC 1.14.11.18]
* 100165994: uncharacterized protein LOC100165994 [K00477; EC 1.14.11.18]
* 100159207: probable peroxisomal acyl-coenzyme A oxidase 1 [K00232; EC 1.3.3.6]
* 100163509: peroxisomal acyl-coenzyme A oxidase 3 isoform X1 [K00232; EC 1.3.3.6]
* 100168090: probable peroxisomal acyl-coenzyme A oxidase 1 [K00232; EC 1.3.3.6]
* Mfe2 (100167575): peroxisomal multifunctional enzyme type 2 isoform X1 [K12405; EC 1.1.1.-, 4.2.1.107, 4.2.1.119]
* ScpX (100161454): non-specific lipid-transfer protein [K08764; EC 2.3.1.176]
* 100164087: delta(3,5)-Delta(2,4)-dienoyl-CoA isomerase, mitochondrial [K12663; EC 5.3.3.21]
* Abcd1 (100167764): ATP-binding cassette sub-family D member 1 [K05676; EC 7.6.2.4]
* 100159821: long-chain-fatty-acid--CoA ligase 5 [K01897; EC 6.2.1.3]
* Acsl (100160080): long-chain-fatty-acid--CoA ligase 4 isoform X2 [K01897; EC 6.2.1.3]
* 100162806: enoyl-CoA delta isomerase 2, mitochondrial [K13239; EC 5.3.3.8]
* 100163513: nucleoside diphosphate-linked moiety X motif 19 [K13355; EC 3.6.1.77]
* Gnpat (100573870): dihydroxyacetone phosphate acyltransferase [K00649; EC 2.3.1.42]
* Agps (100168099): alkyldihydroxyacetonephosphate synthase [K00803; EC 2.5.1.26]
* 100159637: fatty acyl-CoA reductase wat [K13356; EC 1.2.1.84]
* 100159797: fatty acyl-CoA reductase wat [K13356; EC 1.2.1.84]
* 100160356: fatty acyl-CoA reductase wat [K13356; EC 1.2.1.84]
* 100160396: fatty acyl-CoA reductase wat-like [K13356; EC 1.2.1.84]
* 100161452: fatty acyl-CoA reductase wat [K13356; EC 1.2.1.84]
* 100162149: fatty acyl-CoA reductase wat [K13356; EC 1.2.1.84]
* 100162472: putative fatty acyl-CoA reductase CG5065 [K13356; EC 1.2.1.84]
* 100162974: putative fatty acyl-CoA reductase CG5065 [K13356; EC 1.2.1.84]
* 100162989: putative fatty acyl-CoA reductase CG5065 [K13356; EC 1.2.1.84]
* 100164181: fatty acyl-CoA reductase wat [K13356; EC 1.2.1.84]
* 100166286: fatty acyl-CoA reductase wat isoform X2 [K13356; EC 1.2.1.84]
* 100166788: fatty acyl-CoA reductase wat isoform X1 [K13356; EC 1.2.1.84]
* 100166872: fatty acyl-CoA reductase wat-like [K13356; EC 1.2.1.84]
* 100167005: fatty acyl-CoA reductase 1 [K13356; EC 1.2.1.84]
* 100167250: putative fatty acyl-CoA reductase CG8306 [K13356; EC 1.2.1.84]
* 100167492: LOW QUALITY PROTEIN: putative fatty acyl-CoA reductase CG5065 [K13356; EC 1.2.1.84]
* 100168085: putative fatty acyl-CoA reductase CG5065 [K13356; EC 1.2.1.84]
* 100168092: fatty acyl-CoA reductase 1 [K13356; EC 1.2.1.84]
* 100168112: fatty acyl-CoA reductase wat-like [K13356; EC 1.2.1.84]
* 100168713: fatty acyl-CoA reductase wat [K13356; EC 1.2.1.84]
* 100169017: fatty acyl-CoA reductase 1 [K13356; EC 1.2.1.84]
* 100169263: fatty acyl-CoA reductase wat isoform X1 [K13356; EC 1.2.1.84]
* 100569736: fatty acyl-CoA reductase wat-like [K13356; EC 1.2.1.84]
* 100572496: fatty acyl-CoA reductase wat [K13356; EC 1.2.1.84]
* 100575819: fatty acyl-CoA reductase wat [K13356; EC 1.2.1.84]
* 103309349: fatty acyl-CoA reductase wat [K13356; EC 1.2.1.84]
* 107882160: fatty acyl-CoA reductase wat isoform X1 [K13356; EC 1.2.1.84]
* Mvk (100163305): mevalonate kinase [K00869; EC 2.7.1.36]
* 100163413: phosphomevalonate kinase-like [K13273; EC 2.7.4.2]
* 100574505: phosphomevalonate kinase [K13273; EC 2.7.4.2]
* Daao1 (103308712): D-aspartate oxidase [K00272; EC 1.4.3.1]
* Idh (100159933): isocitrate dehydrogenase [NADP] cytoplasmic isoform X1 [K00031; EC 1.1.1.42]
* 100167396: isocitrate dehydrogenase [NADP] cytoplasmic [K00031; EC 1.1.1.42]
* Hmgcl (100160586): hydroxymethylglutaryl-CoA lyase, mitochondrial isoform X1 [K01640; EC 4.1.3.4]
* Hao (100168515): uncharacterized protein LOC100168515 [K11517; EC 1.1.3.15]
* Cat (100159682): catalase [K03781; EC 1.11.1.6]
* Prx5 (100168384): peroxiredoxin-5, mitochondrial [K11187; EC 1.11.1.24]
* 100162795: superoxide dismutase [Cu-Zn]-like precursor [K04565; EC 1.15.1.1]
* Sod1 (100166614): superoxide dismutase [Cu-Zn]-like [K04565; EC 1.15.1.1]
* Sod2 (100164663): Superoxide dismutase [Mn], mitochondrial [K04564; EC 1.15.1.1]
* Prx2 (100161272): peroxiredoxin 1 [K13279; EC 1.11.1.24]
* ry (100169249): xanthine dehydrogenase [K00106; EC 1.17.1.4, 1.17.3.2]
* Dhrs4 (100164938): dehydrogenase/reductase SDR family member 4 isoform X1 [K11147; EC 1.1.-.-]
